Organism: Celeribacter baekdonensis B30. Proteins placed by automatic annotation (unreviewed entries).

Sub-pathway: CO(2) and NH(3) from urea (urease route)
Step 1 of 1: urease (EC 3.5.1.5). Genes: ureC (B30_04397, K2JF72), ureB (B30_04407, K2JSB9), ureA (B30_04412, K2K793)
  urea + 2 H2O + H(+) = hydrogencarbonate + 2 NH4(+) [RHEA:20557]

Pathway: urea degradation (nitrogen metabolism) in Celeribacter baekdonensis B30.
